Organism: Heyndrickxia oleronia. Proteins placed by automatic annotation (unreviewed entries).

Sub-pathway: L-tryptophan from chorismate
Step 1 of 5: anthranilate synthase (EC 4.1.3.27). Genes: trpE (BWZ43_17295, A0A8E2I5J6)
  chorismate + L-glutamine = anthranilate + pyruvate + L-glutamate + H(+) [RHEA:21732]
Step 2 of 5: anthranilate phosphoribosyltransferase (EC 2.4.2.18). Genes: trpD (BWZ43_17305, A0A8E2LDD2)
  N-(5-phospho-beta-D-ribosyl)anthranilate + diphosphate = 5-phospho-alpha-D-ribose 1-diphosphate + anthranilate [RHEA:11768]
Step 3 of 5: phosphoribosylanthranilate isomerase (EC 5.3.1.24). Genes: trpF (BWZ43_17315, A0A8E2LCL6)
  N-(5-phospho-beta-D-ribosyl)anthranilate = 1-(2-carboxyphenylamino)-1-deoxy-D-ribulose 5-phosphate [RHEA:21540]
Step 4 of 5: indole-3-glycerol-phosphate synthase (EC 4.1.1.48). Genes: trpC (BWZ43_17310, A0A8E2LEG8)
  1-(2-carboxyphenylamino)-1-deoxy-D-ribulose 5-phosphate + H(+) = (1S,2R)-1-C-(indol-3-yl)glycerol 3-phosphate + CO2 + H2O [RHEA:23476]
Step 5 of 5: tryptophan synthase (EC 4.2.1.20). Genes: trpB (BWZ43_17320, A0A8E2I5K8), trpA (BWZ43_17325, A0A8E2I6C1)
  (1S,2R)-1-C-(indol-3-yl)glycerol 3-phosphate + L-serine = D-glyceraldehyde 3-phosphate + L-tryptophan + H2O [RHEA:10532]

Pathway: L-tryptophan biosynthesis (amino-acid biosynthesis) in Heyndrickxia oleronia.
